A KEGG organism pathway
Organism: Salipiger profundus (Prokaryotes > Bacteria > Alphaproteobacteria > Salipiger)
The steps and any description are KEGG's general ones. This genome's genes are matched to them by orthology.

[Reaction sequence 1 (genes listed for only part of it)]
Step 1: GTP => 2,5-Diamino-6-(5-phospho-D-ribosylamino)pyrimidin-4(3H)-one. GTP + 4 H2O <=> Formate + 2,5-Diamino-6-(5-phospho-D-ribosylamino)pyrimidin-4(3H)-one + 2 Orthophosphate (R00425, EC 3.5.4.25). Catalysed by GTP cyclohydrolase II: Ga0080559_TMP1091; 3,4-dihydroxy 2-butanone 4-phosphate synthase / GTP cyclohydrolase II: Ga0080559_TMP806.
Step 2: 2,5-Diamino-6-(5-phospho-D-ribosylamino)pyrimidin-4(3H)-one => 5-Amino-6-(5'-phosphoribosylamino)uracil. 2,5-Diamino-6-(5-phospho-D-ribosylamino)pyrimidin-4(3H)-one + H2O <=> 5-Amino-6-(5'-phosphoribosylamino)uracil + Ammonia (R03459, EC 3.5.4.26). Catalysed by diaminohydroxyphosphoribosylaminopyrimidine deaminase / 5-amino-6-(5-phosphoribosylamino)uracil reductase: Ga0080559_TMP2740.
Step 3: 5-Amino-6-(5'-phosphoribosylamino)uracil => 5-Amino-6-(5'-phospho-D-ribitylamino)uracil. 5-Amino-6-(5'-phospho-D-ribitylamino)uracil + NADP+ <=> 5-Amino-6-(5'-phosphoribosylamino)uracil + NADPH + H+ (R03458, EC 1.1.1.193). Catalysed by diaminohydroxyphosphoribosylaminopyrimidine deaminase / 5-amino-6-(5-phosphoribosylamino)uracil reductase: Ga0080559_TMP2740.
Step 4: 5-Amino-6-(5'-phospho-D-ribitylamino)uracil => 5-Amino-6-(1-D-ribitylamino)uracil. Reaction R07280. No gene is listed for this step.
Step 5: New starting compound: D-Ribulose 5-phosphate => L-3,4-Dihydroxybutan-2-one 4-phosphate. D-Ribulose 5-phosphate <=> L-3,4-Dihydroxybutan-2-one 4-phosphate + Formate (R07281, EC 4.1.99.12). Catalysed by 3,4-dihydroxy 2-butanone 4-phosphate synthase / GTP cyclohydrolase II: Ga0080559_TMP806.
Step 6: 5-Amino-6-(1-D-ribitylamino)uracil + L-3,4-Dihydroxybutan-2-one 4-phosphate => 6,7-Dimethyl-8-(D-ribityl)lumazine. 5-Amino-6-(1-D-ribitylamino)uracil + L-3,4-Dihydroxybutan-2-one 4-phosphate <=> 6,7-Dimethyl-8-(D-ribityl)lumazine + 2 H2O + Orthophosphate (R04457, EC 2.5.1.78). Catalysed by 6,7-dimethyl-8-ribityllumazine synthase: Ga0080559_TMP2170, Ga0080559_TMP807.
Step 7: 6,7-Dimethyl-8-(D-ribityl)lumazine => Riboflavin. 2 6,7-Dimethyl-8-(D-ribityl)lumazine <=> Riboflavin + 5-Amino-6-(1-D-ribitylamino)uracil (R00066, EC 2.5.1.9). Catalysed by riboflavin synthase: Ga0080559_TMP1034.
Step 8: Riboflavin => FMN. ATP + Riboflavin <=> ADP + FMN (R00549, EC 2.7.1.26). Catalysed by riboflavin kinase / FMN adenylyltransferase: Ga0080559_TMP2588.
Step 9: FMN => FAD. ATP + FMN <=> Diphosphate + FAD (R00161, EC 2.7.7.2). Catalysed by riboflavin kinase / FMN adenylyltransferase: Ga0080559_TMP2588.

[Further reactions]
- FMN => Reduced FMN. Reduced FMN + NAD+ <=> FMN + NADH + H+ (R05705, EC 1.5.1.42). Catalysed by sulfoquinovose monooxygenase component: Ga0080559_TMP1473.
- Dimethylallyl diphosphate => Dimethylallyl phosphate. Dimethylallyl diphosphate + H2O <=> Dimethylallyl phosphate + Orthophosphate (R12896, EC 3.6.1.-). Catalysed by ADP-ribose diphosphatase: Ga0080559_TMP4273.

The pathway described above: Riboflavin metabolism - Salipiger profundus
KEGG pathway tpro00740
Class: Metabolism > Metabolism of cofactors and vitamins
